DNA replication - Skermanella rosea
KEGG pathway sroe03030
Organism: Skermanella rosea (Prokaryotes > Bacteria > Alphaproteobacteria > Skermanella)
The steps and any description are KEGG's general ones. This genome's genes are matched to them by orthology.
Class: Genetic Information Processing > Replication and repair

[Genes]
  ligA (JL101_020395): NAD-dependent DNA ligase LigA [K01972; EC 6.5.1.2]
  dnaG (JL101_013845): DNA primase [K02316; EC 2.7.7.101]
  polA (JL101_024900): DNA polymerase I [K02335; EC 2.7.7.7]
  dnaE (JL101_010745): DNA polymerase III subunit alpha [K02337; EC 2.7.7.7]
  dnaN (JL101_000010): DNA polymerase III subunit beta [K02338; EC 2.7.7.7]
  JL101_007525: DNA polymerase III subunit chi [K02339; EC 2.7.7.7]
  holA (JL101_028380): DNA polymerase III subunit delta [K02340; EC 2.7.7.7]
  JL101_012460: DNA polymerase III subunit delta' [K02341; EC 2.7.7.7]
  JL101_009865: PAS domain-containing protein [K02342; EC 2.7.7.7]
  JL101_022280: 3'-5' exonuclease [K02342; EC 2.7.7.7]
  dnaQ (JL101_027270): DNA polymerase III subunit epsilon [K02342; EC 2.7.7.7]
  JL101_029605: 3'-5' exonuclease [K02342; EC 2.7.7.7]
  JL101_023750: DNA polymerase III subunit gamma\/tau [K02343; EC 2.7.7.7]
  ssb (JL101_007050): single-stranded DNA-binding protein [K03111]
  JL101_013795: single-stranded DNA-binding protein [K03111]
  ssb (JL101_035445): single-stranded DNA-binding protein [K03111]
  rnhA (JL101_024670): ribonuclease HI [K03469; EC 3.1.26.4]
